A KEGG organism pathway
Organism: Sulfurimicrobium lacus skT11 (Prokaryotes > Bacteria > Betaproteobacteria > Sulfurimicrobium)
The steps and any description are KEGG's general ones. This genome's genes are matched to them by orthology.
Only part of this genome's gene assignments is listed here.

[Reaction sequence 1]
1) L-Glutamate => N-Acetyl-L-glutamate. Acetyl-CoA + L-Glutamate <=> CoA + N-Acetyl-L-glutamate (R00259, EC 2.3.1.1). Catalysed by glutamate N-acetyltransferase / amino-acid N-acetyltransferase: argJ (SKTS_04470); amino-acid N-acetyltransferase: argA (SKTS_35740); N-acetylglutamate synthase: SKTS_21930.
2) N-Acetyl-L-glutamate => N-Acetyl-L-glutamate 5-phosphate. ATP + N-Acetyl-L-glutamate <=> ADP + N-Acetyl-L-glutamate 5-phosphate (R02649, EC 2.7.2.8). Catalysed by acetylglutamate kinase: argB (SKTS_02580).
3) N-Acetyl-L-glutamate 5-phosphate => N-Acetyl-L-glutamate 5-semialdehyde. N-Acetyl-L-glutamate 5-semialdehyde + Orthophosphate + NADP+ <=> N-Acetyl-L-glutamate 5-phosphate + NADPH + H+ (R03443, EC 1.2.1.38). Catalysed by N-acetyl-gamma-glutamyl-phosphate reductase: argC (SKTS_03920).
4) N-Acetyl-L-glutamate 5-semialdehyde => N-Acetylornithine. N-Acetylornithine + 2-Oxoglutarate <=> N-Acetyl-L-glutamate 5-semialdehyde + L-Glutamate (R02283, EC 2.6.1.11). Catalysed by acetylornithine/N-succinyldiaminopimelate aminotransferase: argM (SKTS_08280), argD (SKTS_30260).
5) N-Acetylornithine <=> L-Ornithine. N-Acetylornithine + L-Glutamate <=> L-Ornithine + N-Acetyl-L-glutamate (R02282, EC 2.3.1.35). Catalysed by glutamate N-acetyltransferase / amino-acid N-acetyltransferase: argJ.

[Reaction sequence 2]
1) Carbamoyl phosphate + L-Ornithine => L-Citrulline. Carbamoyl phosphate + L-Ornithine <=> Orthophosphate + L-Citrulline (R01398, EC 2.1.3.3). Catalysed by ornithine carbamoyltransferase: argF (SKTS_30250).
2) L-Citrulline + L-Aspartate => N-(L-Arginino)succinate. ATP + L-Citrulline + L-Aspartate <=> AMP + Diphosphate + N-(L-Arginino)succinate (R01954, EC 6.3.4.5). Catalysed by argininosuccinate synthase: argG (SKTS_30240).
3) N-(L-Arginino)succinate => L-Arginine + Fumarate. N-(L-Arginino)succinate <=> Fumarate + L-Arginine (R01086, EC 4.3.2.1). Catalysed by argininosuccinate lyase: argH (SKTS_05250).

[Further reactions]
L-Glutamine => Carbamoyl phosphate. 2 ATP + L-Glutamine + HCO3- + H2O <=> 2 ADP + Orthophosphate + L-Glutamate + Carbamoyl phosphate (R00575, EC 6.3.5.5). Catalysed by carbamoyl-phosphate synthase large subunit: carB (SKTS_32120); carbamoyl-phosphate synthase small subunit: carA (SKTS_32130).
L-Glutamine => Ammonia. L-Glutamine + H2O <=> L-Glutamate + Ammonia (R00256, EC 6.3.5.5). Catalysed by carbamoyl-phosphate synthase large subunit: carB; carbamoyl-phosphate synthase small subunit: carA.
Urea <=> Urea-1-carboxylate. ATP + Urea + HCO3- <=> ADP + Orthophosphate + Urea-1-carboxylate (R00774, EC 6.3.4.6). Catalysed by urea/guanidine carboxylase: SKTS_01690.
Urea-1-carboxylate => CO2. Urea-1-carboxylate + H2O <=> 2 CO2 + 2 Ammonia (R00005, EC 3.5.1.54). Catalysed by allophanate hydrolase: SKTS_01700.
2-Oxoglutarate => L-Glutamate. L-Alanine + 2-Oxoglutarate <=> Pyruvate + L-Glutamate (R00258, EC 2.6.1.2). Catalysed by alanine-synthesizing transaminase: SKTS_24360.
2-Oxoglutarate => L-Glutamate. L-Aspartate + 2-Oxoglutarate <=> Oxaloacetate + L-Glutamate (R00355, EC 2.6.1.1). Catalysed by aspartate aminotransferase: aspC (SKTS_17840).

The pathway described above: Arginine biosynthesis - Sulfurimicrobium lacus skT11
KEGG pathway slac00220
Class: Metabolism > Amino acid metabolism

[Modules complete in this genome]
Ornithine biosynthesis, glutamate => ornithine (M00028)
Arginine biosynthesis, ornithine => arginine (M00844)
